Pathway: Quorum sensing - Desulforamulus reducens
KEGG pathway drm02024
Organism: Desulforamulus reducens (Prokaryotes > Bacteria > Clostridia > Desulforamulus)
Genes are placed on KEGG's reference pathway by orthology. The organism may not use every step.
Class: Cellular Processes > Cellular community - prokaryotes

Quorum sensing (QS) is a regulatory system that allows bacteria to share information about cell density and adjust gene expression accordingly. All QS bacteria produce and release chemical signal molecules called autoinducers (AIs) that increase in concentration as a function of cell density. The most commonly studied AIs belong to one of the following three categories: acylated homoserine lactones, also referred to as AI-1, used by Gram-negative bacteria; peptide signals, used by Gram-positive bacteria; and AI-2, used by both Gram-negative and Gram-positive bacteria. QS can be divided into at least 4 steps: production of AIs by the bacterial cell; release of AIs, either actively or passively, into the surrounding environment; recognition of AIs by specific receptors; and leading to changes in gene regulation once they exceed a threshold concentration. The processes controlled by QS include virulence, competence, conjugation, antibiotic production, motility, sporulation, and biofilm formation.

Interactions and regulation (reference wiring, genes placed by orthology):
  Dred_3178 [spo0F]/Dred_2891 [spo0F] activates Dred_1086 [spo0A] by phosphorylation.

Genes:
  Dred_1881: RNA-binding protein Hfq [K03666]
  Dred_0248: anthranilate synthase, component I [K01657; EC 4.1.3.27]
  Dred_0249: anthranilate synthase, component II [K01658; EC 4.1.3.27]
  Dred_2240: amino acid/amide ABC transporter substrate-binding protein, HAAT family [K01999]
  Dred_2935: amino acid/amide ABC transporter substrate-binding protein, HAAT family [K01999]
  Dred_1720: amino acid/amide ABC transporter substrate-binding protein, HAAT family [K01999]
  Dred_2239: amino acid/amide ABC transporter membrane protein 1, HAAT family [K01997]
  Dred_2934: amino acid/amide ABC transporter membrane protein 1, HAAT family [K01997]
  Dred_1721: amino acid/amide ABC transporter membrane protein 1, HAAT family [K01997]
  Dred_2238: amino acid/amide ABC transporter membrane protein 2, HAAT family [K01998]
  Dred_2933: amino acid/amide ABC transporter membrane protein 2, HAAT family [K01998]
  Dred_1722: amino acid/amide ABC transporter membrane protein 2, HAAT family [K01998]
  Dred_2237: amino acid/amide ABC transporter ATP-binding protein 1, HAAT family [K01995]
  Dred_2932: amino acid/amide ABC transporter ATP-binding protein 1, HAAT family [K01995]
  Dred_1723: amino acid/amide ABC transporter ATP-binding protein 1, HAAT family [K01995]
  Dred_1724: amino acid/amide ABC transporter ATP-binding protein 2, HAAT family [K01996]
  Dred_2236: amino acid/amide ABC transporter ATP-binding protein 2, HAAT family [K01996]
  Dred_2931: amino acid/amide ABC transporter ATP-binding protein 2, HAAT family [K01996]
  Dred_2963: AMP-dependent synthetase and ligase [K01897; EC 6.2.1.3]
  Dred_0698: transcriptional regulator, Crp/Fnr family [K10914]
  Dred_1262: transcriptional regulator, Crp/Fnr family [K10914]
  Dred_2093: 5-amino-6-(5-phosphoribosylamino)uracil reductase / diaminohydroxyphosphoribosylaminopyrimidine deaminase [K11752; EC 3.5.4.26, 1.1.1.193]
  Dred_0091: protein of unknown function DUF606 [K09936]
  Dred_0909: Accessory gene regulator B [K07813]
  Dred_1562: extracellular solute-binding protein, family 5 [K02035]
  Dred_2454: extracellular solute-binding protein, family 5 [K02035]
  Dred_0484: extracellular solute-binding protein, family 5 [K02035]
  Dred_0389: extracellular solute-binding protein, family 5 [K02035]
  Dred_1563: binding-protein-dependent transport systems inner membrane component [K02033]
  Dred_0390: binding-protein-dependent transport systems inner membrane component [K02033]
  Dred_2453: binding-protein-dependent transport systems inner membrane component [K02033]
  Dred_0391: binding-protein-dependent transport systems inner membrane component [K02034]
  Dred_1564: binding-protein-dependent transport systems inner membrane component [K02034]
  Dred_2452: binding-protein-dependent transport systems inner membrane component [K02034]
  Dred_1565: oligopeptide/dipeptide ABC transporter, ATPase subunit [K02031]
  Dred_2451: oligopeptide/dipeptide ABC transporter, ATPase subunit [K02031]
  Dred_0392: oligopeptide/dipeptide ABC transporter, ATPase subunit [K02031]
  Dred_1566: oligopeptide/dipeptide ABC transporter, ATPase subunit [K02032]
  Dred_2450: oligopeptide/dipeptide ABC transporter, ATPase subunit [K02032]
  Dred_0393: oligopeptide/dipeptide ABC transporter, ATPase subunit [K02032]
  Dred_3326: protein translocase subunit yidC [K03217]
  Dred_0201: protein translocase subunit secE/sec61 gamma [K03073]
  Dred_2986: protein translocase subunit secG [K03075]
  Dred_0235: protein translocase subunit secY/sec61 alpha [K03076]
  Dred_1667: protein translocase subunit yajC [K03210]
  Dred_3078: protein translocase subunit secA [K03070; EC 7.4.2.8]
  Dred_2067: signal recognition particle-docking protein FtsY [K03110]
  Dred_2056: signal recognition particle subunit FFH/SRP54 (srp54) [K03106; EC 3.6.5.4]
  Dred_3178: response regulator receiver protein [K02490]
  Dred_2891: response regulator receiver protein [K02490]
  Dred_1086: response regulator receiver protein [K07699]
  Dred_2741: phospholipase C zinc-binding protein [K01114; EC 3.1.4.3]

Compounds on the reference map, across all species:
Oxygen; Orthophosphate; Sulfate; Succinate semialdehyde; 4-Aminobutanoate; L-Noradrenaline; L-Adrenaline; L-Fucose; N-Butyryl-L-homoserine lactone; N-(3-Oxooctanoyl)homoserine lactone; N-Heptanoylhomoserine lactone; N-(3-Hydroxy-7-cis-tetradecenoyl)homoserine lactone; 2-Heptyl-3-hydroxy-quinolone; AI-2; 3',5'-Cyclic diGMP; CAI-1; N-Acyl-L-homoserine lactone; cis-11-Methyl-2-dodecenoic acid; 2-Heptyl-4(1H)-quinolone; N-(4-Coumaroyl)-L-homoserine lactone; (4S)-4-Hydroxy-5-phosphooxypentane-2,3-dione; N-(3-Hydroxybutanoyl)-L-homoserine lactone; N-Hexanoyl-L-homoserine lactone; N-(3-Oxohexanoyl)-L-homoserine lactone; N-Octanoyl-L-homoserine lactone; N-3-Hydroxyoctanoyl-L-homoserine lactone; N-3-Oxo-dodecanoyl-L-homoserine lactone; cis-2-Dodecenoic acid; AIP-1; CSP; CSP; Blp; SHP2; SHP3; cCF10; iCF10; cAD1; iAD1; ComX pheromone; PhrA pentapeptide; PhrC pentapeptide; PhrE pentapeptide; PhrF pentapeptide; PhrG pentapeptide; PhrH pentapeptide; PhrK pentapeptide; NprX peptide; PapR peptide; AIP-2; AIP-3; AIP-4; AgrD peptide; AgrD1 peptide; GBAP; R-THMF

Related pathways:
  Flagellar assembly
